Organism: Pisum sativum
Source: MapMan bin assignment (PLAZA 5.0)

Elongation complex (33):
Psat5g093240, Psat0s5005g0040, Psat6g136720, Psat7g140960, Psat1g224480, Psat0s921g0200, Psat4g119600, Psat1g155080, Psat2g083600, Psat7g188800, Psat5g284160, Psat4g042000, Psat0s2417g0240, Psat5g133760, Psat7g190000, Psat1g220240, Psat0s2417g0200, Psat4g091080, Psat6g237960, Psat7g059960, Psat1g026400, Psat1g204680, Psat7g220560, Psat1g096440, Psat5g035600,
Psat6g008640, Psat0s2417g0120, Psat5g093360, Psat6g113680, Psat6g228120, Psat3g000920, Psat6g008720, Psat1g016960

Very long chain elongation (3):
Psat5g049120 Psat5g049160 Psat7g074800

MapMan bin: Lipid metabolism > fatty acid biosynthesis > endoplasmic reticulum-localized fatty acid elongase (FAE) system
Identifier: 5.1.6
Parent bin: Lipid metabolism > fatty acid biosynthesis
Child terms with annotated genes: Lipid metabolism > fatty acid biosynthesis > endoplasmic reticulum-localized fatty acid elongase (FAE) system > fatty acid elongation complex (33); Lipid metabolism > fatty acid biosynthesis > endoplasmic reticulum-localized fatty acid elongase (FAE) system > very long chain fatty acid elongation (3)
